One subsystem of 1940621.7 (emmamglass/ProbioticsAndWomensHealth), a genome-scale metabolic model of Pseudomonas alloputida: 10 reactions and 16 genes.
The model file names no subsystems; reactions are grouped by the subsystem or pathway that their identifiers have in BiGG, VMH, KEGG or MetaCyc, so a group may be only a fragment of its pathway.
The model names genes by KEGG entries, such as ppu:PP_2009. These are probably homologs, not this organism's own genes.

1. 1-Aminocyclopropane-1-Carboxylate Deaminase, EC 3.5.99.7, 4.1.99.4-
   1-Aminocyclopropane-1-carboxylate + H2O <-> 2-Oxobutyrate + NH3  (cytosol)
   Genes: ppu:PP_2009

2. ATP:propanoate adenyltransferase, EC 6.2.1.1, 6.2.1.17
   Propionate + ATP -> Propionyladenylate + PPi  (cytosol)
   Genes: ppu:PP_4487 or ppu:PP_4702 or ppu:PP_2351 or azz:DEW08_02685 or ppu:PP_2213 or tos:Theos_1269 or hyb:Q5W_03760

3. Propionyladenylate:Coa Propionyltransferase, EC 6.2.1.1, 6.2.1.17
   CoA + Propionyladenylate <-> AMP + H+ + Propionyl-CoA  (cytosol)
   Genes: ppu:PP_4487 or ppu:PP_4702 or ppu:PP_2351 or azz:DEW08_02685 or ppu:PP_2213 or tos:Theos_1269 or hyb:Q5W_03760

4. PTAALT-RXN, EC 2.3.1.-, 2.3.1.222, 2.3.1.8
   Phosphate + Propionyl-CoA <-> Propionyl phosphate + CoA  (cytosol)
   Genes: ppu:PP_0774

5. ATP:propanoate phosphotransferase, EC 2.7.2.1, 2.7.2.15
   ATP + Propionate <-> ADP + Propionyl phosphate  (cytosol)
   Genes: achr:C2U31_11105

6. Propanoate:CoA ligase (ADP-forming), EC 6.2.1.13
   Propionate + ATP + CoA <-> ADP + Phosphate + Propionyl-CoA  (cytosol)
   Genes: mez:Mtc_1391

7. Propanoyl-Coa:Oxaloacetate C-Propanoyltransferase, EC 2.3.3.5, 4.1.3.31
   H2O + Oxaloacetate + Propionyl-CoA -> CoA + H+ + 2-Methylcitrate  (cytosol)
   Genes: ppu:PP_2335

8. 2-Hydroxybutane-1,2,3-tricarboxylate hydro-lyase, EC 4.2.1.79
   2-Methylcitrate <-> cis-2-Methylaconitate + H2O  (cytosol)
   Genes: ppu:PP_2338

9. 2-Methylisocitrate Dehydratase, EC 4.2.1.99
   H2O + cis-2-Methylaconitate <-> Methylisocitrate  (cytosol)
   Genes: ppf:Pput_3431

10. (2S,3R)-3-Hydroxybutane-1,2,3-tricarboxylate pyruvate-lyase, EC 4.1.3.30
   Methylisocitrate <-> Pyruvate + Succinate  (cytosol)
   Genes: rop:ROP_30460 or ppu:PP_2334

Subsystem: Propanoate metabolism